# EDN1
Organism: Bos taurus
Protein name: Endothelin-1

Receptors in cell-cell communication lists:
EDNRA (Endothelin-1 receptor): listed by ConnectomeDB2025; inferred from the human pair; PMID 10770212, 7647976, 9082970
EDNRB (Endothelin receptor type B): listed by ConnectomeDB2025; inferred from the human pair; PMID 12972292, 1713452, 2175397, 7524189